Biotin biosynthesis in Actinokineospora spheciospongiae

Class: Cofactor biosynthesis. Proteins placed by automatic annotation (unreviewed entries).

Sub-pathway: 7,8-diaminononanoate from 8-amino-7-oxononanoate (SAM route)
Step 1 of 1: adenosylmethionine--8-amino-7-oxononanoate transaminase (EC 2.6.1.62). Genes: bioA (UO65_1671, W7JAG7)
  (8S)-8-amino-7-oxononanoate + S-adenosyl-L-methionine = S-adenosyl-4-methylsulfanyl-2-oxobutanoate + (7R,8S)-7,8-diammoniononanoate [RHEA:16861]

Sub-pathway: biotin from 7,8-diaminononanoate
Step 1 of 2: dethiobiotin synthase (EC 6.3.3.3). Genes: bioD (UO65_3324, W7ILW4)
  (7R,8S)-7,8-diammoniononanoate + CO2 + ATP = (4R,5S)-dethiobiotin + ADP + phosphate + 3 H(+) [RHEA:15805]
Step 2 of 2: biotin synthase (EC 2.8.1.6). Genes: bioB (UO65_3325, W7J5K0)
  (4R,5S)-dethiobiotin + (sulfur carrier)-SH + 2 reduced [2Fe-2S]-[ferredoxin] + 2 S-adenosyl-L-methionine = (sulfur carrier)-H + biotin + 2 5'-deoxyadenosine + 2 L-methionine + 2 oxidized [2Fe-2S]-[ferredoxin] [RHEA:22060]
